Ascorbate and aldarate metabolism - Rhizobium binae
KEGG pathway rbq00053
Organism: Rhizobium binae (Prokaryotes > Bacteria > Alphaproteobacteria > Rhizobium)
Projected from a reference pathway through KEGG orthologs, so not all of it need apply to this organism.
Class: Metabolism > Carbohydrate metabolism

[UDP-GlcA/GalA biosynthesis, UDP-Glc => UDP-GlcA => UDP-GalA (module M00999, complete in this genome)]
1. UDP-glucose => UDP-glucuronate. UDP-glucose + H2O + 2 NAD+ <=> UDP-glucuronate + 2 NADH + 2 H+ (R00286, EC 1.1.1.22). Catalysed by UDPglucose 6-dehydrogenase: J2J99_16935.
2. UDP-glucuronate <=> UDP-D-galacturonate (R01385, EC 5.1.3.6). Catalysed by UDP-glucuronate 4-epimerase: J2J99_16985, J2J99_22540.

[Further reactions]
L-Gulonate <=> L-Gulono-1,4-lactone. L-Gulono-1,4-lactone + H2O <=> L-Gulonate (R02933, EC 3.1.1.17). Catalysed by gluconolactonase: J2J99_19640, J2J99_25315, J2J99_26185, J2J99_26535.
L-Galactose => L-Galactono-1,4-lactone. L-Galactose + NAD+ <=> L-Galactono-1,4-lactone + NADH + H+ (R07675, EC 1.1.1.122). Catalysed by D-threo-aldose 1-dehydrogenase: J2J99_02635.
D-Glucuronolactone <=> D-Glucarate. D-Glucuronolactone + NAD+ + 2 H2O <=> D-Glucarate + NADH + H+ (R02957, EC 1.2.1.3). Catalysed by aldehyde dehydrogenase (NAD+): J2J99_22255, J2J99_23825.
5-Dehydro-4-deoxy-D-glucarate <=> 2,5-Dioxopentanoate. 5-Dehydro-4-deoxy-D-glucarate <=> 2,5-Dioxopentanoate + H2O + CO2 (R02279, EC 4.2.1.41). Catalysed by 5-dehydro-4-deoxyglucarate dehydratase: kdgD (J2J99_10840).
2,5-Dioxopentanoate <=> 2-Oxoglutarate. 2,5-Dioxopentanoate + NADP+ + H2O <=> 2-Oxoglutarate + NADPH + H+ (R00264, EC 1.2.1.3). Catalysed by aldehyde dehydrogenase (NAD+): J2J99_22255, J2J99_23825.
D-Galacturonate => D-Galactaro-1,5-lactone. D-Galacturonate + NAD+ <=> D-Galactaro-1,5-lactone + NADH + H+ (R10841, EC 1.1.1.203). Catalysed by uronate dehydrogenase: J2J99_24360.
L-Arabinonate <=> 2-Dehydro-3-deoxy-L-arabinonate. L-Arabinonate <=> 2-Dehydro-3-deoxy-L-arabinonate + H2O (R02522, EC 4.2.1.25). Catalysed by L-arabonate dehydrase: J2J99_16535.
3-Dehydro-L-gulonate => 3-Dehydro-L-gulonate 6-phosphate. 3-Dehydro-L-gulonate + ATP <=> 3-Dehydro-L-gulonate 6-phosphate + ADP (R07127, EC 2.7.1.53). Catalysed by L-xylulokinase: J2J99_33815.

[Modules complete in this genome]
UDP-GlcA/GalA biosynthesis, UDP-Glc => UDP-GlcA => UDP-GalA (M00999)
